Organism: Helianthus annuus
Source: MapMan bin assignment (PLAZA 5.0)

Type-I-residues E3 ligase (3):
HanXRQChr04g0125101 HanXRQChr06g0177081 HanXRQChr06g0179281

Type-II-residues E3 ligase (4):
HanXRQChr01g0022241, HanXRQChr01g0022261, HanXRQChr09g0249321, HanXRQChr15g0468271

MapMan bin: Protein homeostasis > ubiquitin-proteasome system > N-degron pathways > Arg/N-degron pathway > Arg/N-recognin activities
Identifier: 19.2.1.2.2
Parent bin: Protein homeostasis > ubiquitin-proteasome system > N-degron pathways > Arg/N-degron pathway
Child terms with annotated genes: Protein homeostasis > ubiquitin-proteasome system > N-degron pathways > Arg/N-degron pathway > Arg/N-recognin activities > type-I-residues E3 ubiquitin ligase (PRT6) (3); Protein homeostasis > ubiquitin-proteasome system > N-degron pathways > Arg/N-degron pathway > Arg/N-recognin activities > type-II-residues E3 ubiquitin ligase (PRT1) (4)
